Pathway: Alanine, aspartate and glutamate metabolism - Hermetia illucens (black soldier fly)
KEGG pathway his00250
Organism: Hermetia illucens (black soldier fly) (Eukaryotes > Animals > Insects > Diptera)
Derived from the reference map by orthology, which does not show that the pathway is active here.
Class: Metabolism > Amino acid metabolism

GABA (gamma-Aminobutyrate) shunt (module M00027, complete in this genome):
1. L-Glutamate => 4-Aminobutanoate. L-Glutamate <=> 4-Aminobutanoate + CO2 (R00261, EC 4.1.1.15). Catalysed by glutamate decarboxylase: Gad1 (119650350).
2. 4-Aminobutanoate <=> Succinate semialdehyde. 4-Aminobutanoate + 2-Oxoglutarate <=> Succinate semialdehyde + L-Glutamate (R01648, EC 2.6.1.19). Catalysed by 4-aminobutyrate aminotransferase / (S)-3-amino-2-methylpropionate transaminase: Gabat (119648133).
3. Succinate semialdehyde => Succinate. Succinate semialdehyde + NAD+ + H2O <=> Succinate + NADH + H+ (R00713, EC 1.2.1.24). Catalysed by succinate-semialdehyde dehydrogenase: Ssadh (119658470).

Further reactions:
  L-Glutamate <=> Ammonia + 2-Oxoglutarate. L-Glutamate + NAD+ + H2O <=> 2-Oxoglutarate + Ammonia + NADH + H+ (R00243, EC 1.4.1.3). Catalysed by glutamate dehydrogenase (NAD(P)+): Gdh (119656531), bb8 (119659492).
  L-Glutamine + 2-Oxoglutarate => L-Glutamate. 2 L-Glutamate + NAD+ <=> L-Glutamine + 2-Oxoglutarate + NADH + H+ (R00093, EC 1.4.1.14). Catalysed by glutamate synthase (NADH): 119650296.
  L-Glutamate <=> Ammonia + 2-Oxoglutarate. L-Glutamate + NADP+ + H2O <=> 2-Oxoglutarate + Ammonia + NADPH + H+ (R00248, EC 1.4.1.3). Catalysed by glutamate dehydrogenase (NAD(P)+): Gdh, bb8.
  L-Glutamate => L-Glutamine. ATP + L-Glutamate + Ammonia <=> ADP + Orthophosphate + L-Glutamine (R00253, EC 6.3.1.2). Catalysed by glutamine synthetase: Gs2 (119652476), 119653149, 119661330.
  L-Glutamine => Ammonia + L-Glutamate. L-Glutamine + H2O <=> L-Glutamate + Ammonia (R00256, EC 3.5.1.2, 6.3.5.5). Catalysed by glutaminase: GLS (119658460); carbamoyl-phosphate synthase / aspartate carbamoyltransferase / dihydroorotase: rudimentary (119656597).
  L-Glutamine => Carbamoyl phosphate. 2 ATP + L-Glutamine + HCO3- + H2O <=> 2 ADP + Orthophosphate + L-Glutamate + Carbamoyl phosphate (R00575, EC 6.3.5.5). Catalysed by carbamoyl-phosphate synthase / aspartate carbamoyltransferase / dihydroorotase: rudimentary.
  2-Oxoglutaramate => 2-Oxoglutarate. 2-Oxoglutaramate + H2O <=> 2-Oxoglutarate + Ammonia (R00269, EC 3.5.1.3). Catalysed by omega-amidase: 119651190, 119651334, 119652869, 119656580.
  L-Glutamine => D-Glucosamine 6-phosphate. L-Glutamine + D-Fructose 6-phosphate <=> L-Glutamate + D-Glucosamine 6-phosphate (R00768, EC 2.6.1.16). Catalysed by glutamine---fructose-6-phosphate transaminase (isomerizing): 119660816.
  L-Glutamine => 5-Phosphoribosylamine. 5-Phosphoribosylamine + Diphosphate + L-Glutamate <=> L-Glutamine + 5-Phospho-alpha-D-ribose 1-diphosphate + H2O (R01072, EC 2.4.2.14). Catalysed by amidophosphoribosyltransferase: 119656656.
  (S)-1-Pyrroline-5-carboxylate <=> L-Glutamate. (S)-1-Pyrroline-5-carboxylate + NAD+ + 2 H2O <=> L-Glutamate + NADH + H+ (R00707, EC 1.2.1.88). Catalysed by 1-pyrroline-5-carboxylate dehydrogenase: 119647789, P5CDh1 (119661044).
  (S)-1-Pyrroline-5-carboxylate <=> L-Glutamate. (S)-1-Pyrroline-5-carboxylate + NADP+ + 2 H2O <=> L-Glutamate + NADPH + H+ (R00708, EC 1.2.1.88). Catalysed by 1-pyrroline-5-carboxylate dehydrogenase: 119647789, P5CDh1.
  L-Alanine <=> Pyruvate. L-Alanine + 2-Oxoglutarate <=> Pyruvate + L-Glutamate (R00258, EC 2.6.1.2). Catalysed by alanine transaminase: 119649612, 119656719, 119656720, 119657148.
  L-Alanine => Pyruvate. L-Alanine + Glyoxylate <=> Pyruvate + Glycine (R00369, EC 2.6.1.44). Catalysed by alanine-glyoxylate transaminase / (R)-3-amino-2-methylpropionate-pyruvate transaminase: 119647621; alanine-glyoxylate transaminase / serine-glyoxylate transaminase / serine-pyruvate transaminase: Agxt (119646183).
  2-Oxosuccinamate => Oxaloacetate. 2-Oxosuccinamate + H2O <=> Oxaloacetate + Ammonia (R00348, EC 3.5.1.3). Catalysed by omega-amidase: 119651190, 119651334, 119652869, 119656580.
  L-Aspartate <=> Oxaloacetate. L-Aspartate + 2-Oxoglutarate <=> Oxaloacetate + L-Glutamate (R00355, EC 2.6.1.1). Catalysed by aspartate aminotransferase, cytoplasmic: Got1 (119650287); aspartate aminotransferase, mitochondrial: Got2 (119653618).
  D-Aspartate => Oxaloacetate. D-Aspartate + H2O + Oxygen <=> Oxaloacetate + Ammonia + Hydrogen peroxide (R00359, EC 1.4.3.1). Catalysed by D-aspartate oxidase: Daao1 (119647270).
  L-Asparagine => L-Aspartate. L-Asparagine + H2O <=> L-Aspartate + Ammonia (R00485, EC 3.5.1.1). Catalysed by L-asparaginase / beta-aspartyl-peptidase: 119657881, 119658007.
  L-Aspartate <=> L-Asparagine. ATP + L-Aspartate + L-Glutamine + H2O <=> AMP + Diphosphate + L-Asparagine + L-Glutamate (R00578, EC 6.3.5.4). Catalysed by asparagine synthase (glutamine-hydrolysing): 119648717, 119649218, 119649369.
  L-Aspartate => N6-(1,2-Dicarboxyethyl)-AMP. GTP + IMP + L-Aspartate <=> GDP + Orthophosphate + N6-(1,2-Dicarboxyethyl)-AMP (R01135, EC 6.3.4.4). Catalysed by adenylosuccinate synthase: Adss (119650850).
  N6-(1,2-Dicarboxyethyl)-AMP => Fumarate. N6-(1,2-Dicarboxyethyl)-AMP <=> Fumarate + AMP (R01083, EC 4.3.2.2). Catalysed by adenylosuccinate lyase: 119650706, 119652064.
  L-Aspartate => N-Carbamoyl-L-aspartate. Carbamoyl phosphate + L-Aspartate <=> Orthophosphate + N-Carbamoyl-L-aspartate (R01397, EC 2.1.3.2). Catalysed by carbamoyl-phosphate synthase / aspartate carbamoyltransferase / dihydroorotase: rudimentary.
  L-Aspartate => N-(L-Arginino)succinate. ATP + L-Citrulline + L-Aspartate <=> AMP + Diphosphate + N-(L-Arginino)succinate (R01954, EC 6.3.4.5). Catalysed by argininosuccinate synthase: Ass (119656011).
  N-(L-Arginino)succinate => Fumarate. N-(L-Arginino)succinate <=> Fumarate + L-Arginine (R01086, EC 4.3.2.1). Catalysed by argininosuccinate lyase: Argl (119652866).

Modules complete in this genome:
  GABA (gamma-Aminobutyrate) shunt (M00027)
